Organism: Streptomyces phaeolivaceus. Proteins placed by automatic annotation (unreviewed entries).

Sub-pathway: S-adenosyl-L-methionine from L-methionine
Step 1 of 1: methionine adenosyltransferase (EC 2.5.1.6). Genes: metK (F9278_06850, A0A5P8JZ10)
  L-methionine + ATP + H2O = S-adenosyl-L-methionine + phosphate + diphosphate [RHEA:21080]

Pathway: S-adenosyl-L-methionine biosynthesis (amino-acid biosynthesis) in Streptomyces phaeolivaceus.
